Riboflavin biosynthesis in Leptospira tipperaryensis

Class: Cofactor biosynthesis. Proteins placed by automatic annotation (unreviewed entries).

Sub-pathway: 2-hydroxy-3-oxobutyl phosphate from D-ribulose 5-phosphate
Step 1 of 1: 3,4-dihydroxy-2-butanone-4-phosphate synthase (EC 4.1.99.12); GTP cyclohydrolase II (EC 3.5.4.25). Genes: ribBA (A0128_06660, A0A1D7UVC6)
  D-ribulose 5-phosphate = (2S)-2-hydroxy-3-oxobutyl phosphate + formate + H(+) [RHEA:18457]
  GTP + 4 H2O = 2,5-diamino-6-hydroxy-4-(5-phosphoribosylamino)-pyrimidine + formate + 2 phosphate + 3 H(+) [RHEA:23704]

Sub-pathway: riboflavin from 2-hydroxy-3-oxobutyl phosphate and 5-amino-6-(D-ribitylamino)uracil
Step 1 of 2: 6,7-dimethyl-8-ribityllumazine synthase (EC 2.5.1.78). Genes: ribH (A0128_04320, A0A1D7UU51)
  (2S)-2-hydroxy-3-oxobutyl phosphate + 5-amino-6-(D-ribitylamino)uracil = 6,7-dimethyl-8-(1-D-ribityl)lumazine + phosphate + 2 H2O + H(+) [RHEA:26152]
